Organism: Cucumis sativus
Source: MapMan bin assignment (MapMan store resource 536)

Component RAD9 (1):
csav3_2g006620

Component RAD1-LIKE (1):
csav3_4g012030

Component HUS1 (1):
csav3_7g032300

MapMan bin: DNA damage response > DNA damage sensing and signalling > ATR pathway > 9-1-1 DNA damage sensor complex
Identifier: 14.1.2.1
Parent bin: DNA damage response > DNA damage sensing and signalling > ATR pathway
Child terms with annotated genes: DNA damage response > DNA damage sensing and signalling > ATR pathway > 9-1-1 DNA damage sensor complex > component RAD9 (1); DNA damage response > DNA damage sensing and signalling > ATR pathway > 9-1-1 DNA damage sensor complex > component RAD1-LIKE (1); DNA damage response > DNA damage sensing and signalling > ATR pathway > 9-1-1 DNA damage sensor complex > component HUS1 (1)
